AGORA2 Clostridium botulinum A3 str Loch Maree: Transport, extracellular (part 2 of 2)
Organism: Clostridium botulinum A3 str Loch Maree
189 reactions and 183 genes.

86. glycine transport in via proton symport (GLYt2)
   Glycine [extracellular space] + H+ [extracellular space] -> Glycine [cytosol] + H+ [cytosol]

87. glycine reversible transport via sodium symport (GLYt4r)
   Glycine [extracellular space] + Sodium [extracellular space] <-> Glycine [cytosol] + Sodium [cytosol]
   Genes: CLK_RS14515 or CLK_RS12855 or CLK_RS05910 or CLK_RS05905 or CLK_RS12850 or CLK_RS06870

88. H2O Transport via Diffusion (H2Ot)
   H2O [extracellular space] <-> H2O [cytosol]

89. hydrogen transport (H2td)
   Hydrogen [cytosol] <-> Hydrogen [extracellular space]

90. Heme transport via ABC system (HEMEti), EC 3.6.3.41
   ATP [cytosol] + H2O [cytosol] + Protoheme [extracellular space] -> ADP [cytosol] + H+ [cytosol] + Protoheme [cytosol] + phosphate [cytosol]

91. hexanesulfonate transport via ABC system (HEXSabc)
   ATP [cytosol] + H2O [cytosol] + hexanesulfonate [extracellular space] -> ADP [cytosol] + H+ [cytosol] + hexanesulfonate [cytosol] + phosphate [cytosol]
   Genes: unknown gene and CLK_RS07245 and CLK_RS16290

92. Mercury (Hg+2) ABC transporter (HG2abc)
   ATP [cytosol] + H2O [cytosol] + Hg2+ [cytosol] -> ADP [cytosol] + H+ [cytosol] + Hg2+ [extracellular space] + phosphate [cytosol]
   Genes: CLK_RS06915 or CLK_RS10865 or CLK_RS06925

93. L-histidine reversible transport via proton symport (HISt2r)
   H+ [extracellular space] + L-histidine [extracellular space] <-> H+ [cytosol] + L-histidine [cytosol]

94. Hydroxymethylpyrimidine transport via ABC (HMPyrABC)
   4-Amino-5-hydroxymethyl-2-methylpyrimidine [extracellular space] + ATP [cytosol] + H2O [cytosol] -> 4-Amino-5-hydroxymethyl-2-methylpyrimidine [cytosol] + ADP [cytosol] + H+ [cytosol] + phosphate [cytosol]
   Genes: 498214.7.2340_28.peg or 498214.7.2341_29.peg or 498214.7.2342_26.peg

95. hydroxyphenylacetate transport in via proton symporter (HPACt2r)
   4-hydroxyphenylacetate [extracellular space] + H+ [extracellular space] <-> 4-hydroxyphenylacetate [cytosol] + H+ [cytosol]

96. Hypoxanthine Transport (HYXNt)
   Hypoxanthine [extracellular space] <-> Hypoxanthine [cytosol]
   Genes: CLK_RS16050 or CLK_RS14510

97. L-isoleucine transport via ABC system (ILEabc)
   ATP [cytosol] + H2O [cytosol] + L-isoleucine [extracellular space] -> ADP [cytosol] + H+ [cytosol] + L-isoleucine [cytosol] + phosphate [cytosol]
   Genes: 498214.7.775_22.peg or 498214.7.776_23.peg or 498214.7.777_26.peg or 498214.7.778_25.peg or 498214.7.779_24.peg

98. L-isoleucine reversible transport via proton symport (ILEt2r)
   H+ [extracellular space] + L-isoleucine [extracellular space] <-> H+ [cytosol] + L-isoleucine [cytosol]
   Genes: CLK_RS16545 or CLK_RS16590 or CLK_RS11225 or CLK_RS04310

99. Transport of L-Isoleucine  via Sodium Symport (ILEt4)
   L-isoleucine [extracellular space] + Sodium [extracellular space] -> L-isoleucine [cytosol] + Sodium [cytosol]
   Genes: 498214.7.1145_27.peg

100. Indole-3-acetate transport in via proton symport reversible (IND3ACt2r)
   H+ [extracellular space] + indole-3-acetate [extracellular space] <-> H+ [cytosol] + indole-3-acetate [cytosol]

101. Indole transport via proton symport, reversible (INDOLEt2r)
   H+ [extracellular space] + Indole [extracellular space] <-> H+ [cytosol] + Indole [cytosol]

102. Indole-3-pyruvate decarboxylase (INDPYRD), EC 4.1.1.43, 4.1.1.74
   H+ + Indolepyruvate <-> CO2 + indol-3-ylacetaldehyde  (cytosol)
   Genes: CLK_RS01385

103. isethionate transport via ABC system (ISETACabc)
   ATP [cytosol] + H2O [cytosol] + Isethionic acid [extracellular space] -> ADP [cytosol] + H+ [cytosol] + Isethionic acid [cytosol] + phosphate [cytosol]
   Genes: CLK_RS16290 and CLK_RS07245 and unknown gene

104. Isobutyrate transport via proton symport (ISOBUTt2r)
   H+ [extracellular space] + Isobutyrate, 2-Methylpropanoate [extracellular space] <-> H+ [cytosol] + Isobutyrate, 2-Methylpropanoate [cytosol]

105. Isocaproate transport via proton symport (ISOCAPRt2r)
   H+ [extracellular space] + Isocaproate [extracellular space] <-> H+ [cytosol] + Isocaproate [cytosol]

106. Isovalerate transport via proton symport (ISOVALt2r)
   H+ [extracellular space] + Isovalerate, 3-Methylbutanoate [extracellular space] <-> H+ [cytosol] + Isovalerate, 3-Methylbutanoate [cytosol]

107. L-cysteate transport via ABC system (LCYSTabc)
   L-cysteate(1-) [extracellular space] + ATP [cytosol] + H2O [cytosol] -> L-cysteate(1-) [cytosol] + ADP [cytosol] + H+ [cytosol] + phosphate [cytosol]
   Genes: unknown gene and CLK_RS16290 and CLK_RS07245

108. L-leucine transport via ABC system (LEUabc)
   ATP [cytosol] + H2O [cytosol] + L-leucine [extracellular space] -> ADP [cytosol] + H+ [cytosol] + L-leucine [cytosol] + phosphate [cytosol]
   Genes: 498214.7.775_22.peg or 498214.7.776_23.peg or 498214.7.777_26.peg or 498214.7.778_25.peg or 498214.7.779_24.peg

109. L-leucine reversible transport via proton symport (LEUt2r)
   H+ [extracellular space] + L-leucine [extracellular space] <-> H+ [cytosol] + L-leucine [cytosol]
   Genes: CLK_RS16590 or CLK_RS04310 or CLK_RS11225 or CLK_RS16545

110. Transport of L-Leucine via Sodium Symport (LEUt4)
   L-leucine [extracellular space] + Sodium [extracellular space] -> L-leucine [cytosol] + Sodium [cytosol]
   Genes: 498214.7.1145_27.peg

111. L-Lactate Reversible Transport via Proton Symport (L_LACt2r)
   H+ [extracellular space] + L-lactate [extracellular space] <-> H+ [cytosol] + L-lactate [cytosol]
   Genes: CLK_RS05405

112. Valerate Transport via Proton Symport, Reversible (M03134t2r)
   Valeric Acid [extracellular space] + H+ [extracellular space] <-> Valeric Acid [cytosol] + H+ [cytosol]

113. maltohexaose transport via ABC system (MALTHXabc)
   ATP [cytosol] + H2O [cytosol] + Maltohexaose [extracellular space] -> ADP [cytosol] + H+ [cytosol] + Maltohexaose [cytosol] + phosphate [cytosol]
   Genes: CLK_RS06735

114. Maltotriose transport via ABC system (MALTTRabc), EC 3.6.3
   ATP [cytosol] + H2O [cytosol] + maltotriose [extracellular space] -> ADP [cytosol] + H+ [cytosol] + maltotriose [cytosol] + phosphate [cytosol]
   Genes: CLK_RS06735 and unknown genes

115. maltose transport via ABC system (MALTabc), EC 3.6.3.19
   ATP [cytosol] + H2O [cytosol] + Maltose [extracellular space] -> ADP [cytosol] + H+ [cytosol] + Maltose [cytosol] + phosphate [cytosol]
   Genes: CLK_RS01660 or unknown genes and CLK_RS06735)

116. maltose transport via PEP:Pyr PTS (MALTpts)
   Maltose [extracellular space] + Phosphoenolpyruvate [cytosol] -> Maltose 6-phosphate [cytosol] + Pyruvate [cytosol]
   Genes: (CLK_RS08490 or CLK_RS01670 or CLK_RS01545 or CLK_RS01590) and CLK_RS17440 and unknown gene and (CLK_RS01545 or CLK_RS01670 or CLK_RS08490 or CLK_RS01590)

117. D-mannose transport via PEP:Pyr PTS (MANpts)
   D-Mannose [extracellular space] + Phosphoenolpyruvate [cytosol] -> D-Mannose 6-phosphate [cytosol] + Pyruvate [cytosol]
   Genes: unknown gene and CLK_RS14225 and unknown gene and CLK_RS17440 and CLK_RS14225

118. L-methionyl-L-alanine transport via ABC system (METALAabc)
   ATP [cytosol] + H2O [cytosol] + L-methionyl-L-alanine [extracellular space] -> ADP [cytosol] + H+ [cytosol] + L-methionyl-L-alanine [cytosol] + phosphate [cytosol]
   Genes: (CLK_RS03480 or CLK_RS15750 or CLK_RS07195) or (CLK_RS15760 or CLK_RS07185 or CLK_RS06500) or (CLK_RS07190 or CLK_RS15755) or CLK_RS04315 or (CLK_RS03500 or CLK_RS06510 or CLK_RS07175 or CLK_RS08815 or CLK_RS15770 or CLK_RS16445)

119. D-methionine transport via ABC system (METDabc)
   ATP [cytosol] + H2O [cytosol] + D-Methionine [extracellular space] -> ADP [cytosol] + H+ [cytosol] + D-Methionine [cytosol] + phosphate [cytosol]
   Genes: unknown gene and (CLK_RS05835 or CLK_RS05830 or CLK_RS08050) and (CLK_RS08045 or CLK_RS05825)

120. L-methionine S-oxide transport via ABC system (METSOX1abc)
   ATP [cytosol] + H2O [cytosol] + L-Methionine Sulfoxide [extracellular space] -> ADP [cytosol] + H+ [cytosol] + L-Methionine Sulfoxide [cytosol] + phosphate [cytosol]
   Genes: (CLK_RS05825 or CLK_RS08045) and (CLK_RS08050 or CLK_RS05830 or CLK_RS05835) and unknown gene

121. L-methionine R-oxide transport via ABC system (METSOX2abc)
   ATP [cytosol] + H2O [cytosol] + L-methionine-R-sulfoxide [extracellular space] -> ADP [cytosol] + H+ [cytosol] + L-methionine-R-sulfoxide [cytosol] + phosphate [cytosol]
   Genes: (CLK_RS05835 or CLK_RS08050 or CLK_RS05830) and unknown gene and (CLK_RS05825 or CLK_RS08045)

122. L-methionine transport via ABC system (METabc)
   ATP [cytosol] + H2O [cytosol] + L-methionine [extracellular space] -> ADP [cytosol] + H+ [cytosol] + L-methionine [cytosol] + phosphate [cytosol]
   Genes: 498214.7.1007_23.peg or 498214.7.1451_23.peg or 498214.7.1452_24.peg or 498214.7.1453_25.peg or 498214.7.1454_25.peg or 498214.7.1522_23.peg or 498214.7.1898_23.peg or 498214.7.1899_24.peg or 498214.7.1900_25.peg

123. L-methionine reversible transport via proton symport (METt2r)
   H+ [extracellular space] + L-methionine [extracellular space] <-> H+ [cytosol] + L-methionine [cytosol]
   Genes: 498214.7.1891.peg or 498214.7.3722.peg

124. Menaquinone secretion (menaquinone 7) (MK7te)
   Menaquinone 7 [extracellular space] -> Menaquinone 7 [cytosol]

125. mannitol transport via PEP:Pyr PTS (MNLpts)
   D-Mannitol [extracellular space] + Phosphoenolpyruvate [cytosol] -> D-Mannitol 1-phosphate [cytosol] + Pyruvate [cytosol]
   Genes: unknown gene and CLK_RS17440 and unknown genes

126. manganese transport in via proton symport (MNt2)
   H+ [extracellular space] + Mn2+ [extracellular space] -> H+ [cytosol] + Mn2+ [cytosol]

127. MOPS transport via ABC system (MOPSabc)
   ATP [cytosol] + H2O [cytosol] + 3-(n-Morpholino)Propanesulfonic Acid [extracellular space] -> ADP [cytosol] + H+ [cytosol] + 3-(n-Morpholino)Propanesulfonic Acid [cytosol] + phosphate [cytosol]
   Genes: unknown gene and CLK_RS16290 and CLK_RS07245

128. methanesulfonate transport via ABC system (periplasm) (MSO3abc)
   ATP [cytosol] + H2O [cytosol] + methanesulfonate [extracellular space] -> ADP [cytosol] + H+ [cytosol] + methanesulfonate [cytosol] + phosphate [cytosol]
   Genes: unknown gene and CLK_RS16290 and CLK_RS07245

129. Nicotinic acid transport in via ABC transporter (NACabc)
   ATP [cytosol] + H2O [cytosol] + Nicotinate [extracellular space] -> ADP [cytosol] + H+ [cytosol] + Nicotinate [cytosol] + phosphate [cytosol]
   Genes: 498214.7.2919.peg

130. Sodium Proton Antiporter (H:Na Is 1:1) (NAt3_1)
   H+ [extracellular space] + Sodium [cytosol] <-> H+ [cytosol] + Sodium [extracellular space]
   Genes: CLK_RS02005 or CLK_RS02335 or (unknown gene and CLK_RS02335)

131. Transport of Ammonium ion (NH4tb), EC 3.2.1.18
   Ammonium [extracellular space] <-> Ammonium [cytosol]

132. nitrite transport in via proton symport, reversible (NO2t2r)
   H+ [extracellular space] + Nitrite [extracellular space] <-> H+ [cytosol] + Nitrite [cytosol]
   Genes: 498214.7.1317.peg

133. O2 transport in via diffusion (O2t5i)
   O2 [extracellular space] -> O2 [cytosol]

134. Octadecanoate transport via proton symport (OCDCAt2)
   H+ [extracellular space] + octadecanoate (n-C18:0) [extracellular space] -> H+ [cytosol] + octadecanoate (n-C18:0) [cytosol]

135. phenylacetate transport in via proton symporter (PACt2r)
   H+ [extracellular space] + phenylacetate [extracellular space] <-> H+ [cytosol] + phenylacetate [cytosol]

136. Lead (Pb+2) ABC transporter (PBt)
   ATP [cytosol] + H2O [cytosol] + Lead [cytosol] -> ADP [cytosol] + H+ [cytosol] + Lead [extracellular space] + phosphate [cytosol]
   Genes: CLK_RS10865 or CLK_RS06915 or CLK_RS06925

137. p-cresol transport via proton symport (PCRESOLt2r)
   H+ [extracellular space] + p-Cresol [extracellular space] <-> H+ [cytosol] + p-Cresol [cytosol]

138. L-phenylalanine reversible transport via proton symport (PHEt2r)
   H+ [extracellular space] + L-phenylalanine [extracellular space] <-> H+ [cytosol] + L-phenylalanine [cytosol]

139. Phenylpyruvate transport in via proton symport reversible (PHPYRt2r)
   H+ [extracellular space] + keto-phenylpyruvate [extracellular space] <-> H+ [cytosol] + keto-phenylpyruvate [cytosol]

140. phosphate transport via ABC system (PIabc), EC 3.6.3.27
   ATP [cytosol] + H2O [cytosol] + phosphate [extracellular space] -> ADP [cytosol] + H+ [cytosol] + 2 phosphate [cytosol]
   Genes: (CLK_RS12600 or CLK_RS02130) and (CLK_RS12605 or CLK_RS02125) and (CLK_RS02140 or CLK_RS12590) and (CLK_RS12595 or CLK_RS02135)

141. PIt7ir
   3 Sodium [extracellular space] + phosphate [extracellular space] -> 3 Sodium [cytosol] + phosphate [cytosol]
   Genes: CLK_RS17470

142. Pantothenate transport via ECF transporter (PNTOabc)
   ATP [cytosol] + H2O [cytosol] + (R)-Pantothenate [extracellular space] -> ADP [cytosol] + H+ [cytosol] + phosphate [cytosol] + (R)-Pantothenate [cytosol]

143. Propionate transport via proton symport reversible (PPAt2r)
   H+ [cytosol] + Propionate [cytosol] <-> H+ [extracellular space] + Propionate [extracellular space]

144. L-proline transport via ABC system (PROabc)
   ATP [cytosol] + H2O [cytosol] + L-proline [extracellular space] -> ADP [cytosol] + H+ [cytosol] + phosphate [cytosol] + L-proline [cytosol]
   Genes: CLK_RS08655

145. L-Proline Reversible Transport via Proton Symport (PROt2r)
   H+ [extracellular space] + L-proline [extracellular space] <-> H+ [cytosol] + L-proline [cytosol]

146. Putrescine-ABC transport (PTRCabc), EC 3.6.3.31
   ATP [cytosol] + H2O [cytosol] + Putrescine [extracellular space] -> ADP [cytosol] + H+ [cytosol] + phosphate [cytosol] + Putrescine [cytosol]
   Genes: CLK_RS03055 and unknown gene and (CLK_RS03050 or CLK_RS05950) and unknown genes and CLK_RS03060 and unknown gene

147. Pyridoxamine transport via ECF transporter (PYDAMabc)
   ATP [cytosol] + H2O [cytosol] + Pyridoxamine [extracellular space] -> ADP [cytosol] + H+ [cytosol] + phosphate [cytosol] + Pyridoxamine [cytosol]

148. Pyridoxine transport via ECF transporter (PYDXNabc)
   ATP [cytosol] + H2O [cytosol] + Pyridoxine [extracellular space] -> ADP [cytosol] + H+ [cytosol] + phosphate [cytosol] + Pyridoxine [cytosol]
   Genes: 498214.7.3630_18.peg

149. riboflavin transport in via proton symport (RIBFLVt2)
   H+ [extracellular space] + Riboflavin [extracellular space] -> H+ [cytosol] + Riboflavin [cytosol]
   Genes: CLK_RS01040

150. Postulated Transport Reaction (r1106)
   Riboflavin [extracellular space] <-> Riboflavin [cytosol]
   Genes: 498214.7.969.peg

151. Riboflavin Transport (ATP Dependent) (RIBFLVt3)
   ATP [cytosol] + H2O [cytosol] + Riboflavin [extracellular space] -> ADP [cytosol] + H+ [cytosol] + phosphate [cytosol] + Riboflavin [cytosol]
   Genes: 498214.7.486.peg

152. salicin transport via PEP:Pyr PTS (SALCpts)
   Phosphoenolpyruvate [cytosol] + Salicin [extracellular space] -> Pyruvate [cytosol] + Salicin 6-phosphate [cytosol]
   Genes: (CLK_RS03555 or CLK_RS14260) and (CLK_RS03555 or CLK_RS14260) and CLK_RS17440 and unknown gene and (CLK_RS14260 or CLK_RS03555)

153. D sorbitol transport via PEPPyr PTS (SBTpts)
   Phosphoenolpyruvate [cytosol] + D-glucitol [extracellular space] -> Pyruvate [cytosol] + D-Sorbitol 6-phosphate [cytosol]
   Genes: CLK_RS17325 and CLK_RS17440 and unknown gene and CLK_RS17315 and CLK_RS17320

154. L-serine reversible transport via proton symport (SERt2r)
   H+ [extracellular space] + L-serine [extracellular space] <-> H+ [cytosol] + L-serine [cytosol]

155. sulfate transport in via proton symport (SO4t2)
   H+ [extracellular space] + sulfate [extracellular space] <-> H+ [cytosol] + sulfate [cytosol]
   Genes: CLK_RS16860

156. spermidine transport via ABC system (SPMDabc), EC 3.6.3.31
   ATP [cytosol] + H2O [cytosol] + Spermidine [extracellular space] -> ADP [cytosol] + H+ [cytosol] + phosphate [cytosol] + Spermidine [cytosol]
   Genes: unknown genes and CLK_RS03060 and unknown genes and CLK_RS03055 and (CLK_RS05950 or CLK_RS03050)

157. Succinate transport via diffusion (SUCCt)
   Succinate [cytosol] <-> Succinate [extracellular space]

158. sucrose transport via PEP:Pyr PTS (SUCpts), EC 2.7.1.69
   Phosphoenolpyruvate [cytosol] + Sucrose [extracellular space] -> Pyruvate [cytosol] + Sucrose 6-phosphate [cytosol]
   Genes: CLK_RS17440 and unknown genes

159. sulfoacetate transport via ABC system (SULFACabc)
   ATP [cytosol] + H2O [cytosol] + sulfoacetate [extracellular space] -> ADP [cytosol] + H+ [cytosol] + phosphate [cytosol] + sulfoacetate [cytosol]
   Genes: unknown gene and CLK_RS07245 and CLK_RS16290

160. taurine transport via ABC system (TAURabc), EC 3.6.3.36
   ATP [cytosol] + H2O [cytosol] + Taurine [extracellular space] -> ADP [cytosol] + H+ [cytosol] + phosphate [cytosol] + Taurine [cytosol]
   Genes: (CLK_RS07245 and CLK_RS16290 and unknown gene) or CLK_RS07235

161. thiamine transport via ABC system (THMabc)
   ATP [cytosol] + H2O [cytosol] + Thiamin [extracellular space] -> ADP [cytosol] + H+ [cytosol] + phosphate [cytosol] + Thiamin [cytosol]
   Genes: 498214.7.3480_25.peg or 498214.7.3481_24.peg

162. L-threonine reversible transport via proton symport (THRt2r)
   H+ [extracellular space] + L-threonine [extracellular space] <-> H+ [cytosol] + L-threonine [cytosol]

163. Trimethylamine transport via proton symport, reversible (TMAt2r)
   H+ [extracellular space] + trimethylamine [extracellular space] <-> H+ [cytosol] + trimethylamine [cytosol]

164. trehalose transport via PEP:Pyr PTS (TREpts), EC 2.7.1.69
   Phosphoenolpyruvate [cytosol] + Trehalose [extracellular space] -> Pyruvate [cytosol] + alpha,alpha-Trehalose 6-phosphate [cytosol]
   Genes: CLK_RS10295 and CLK_RS10295 and CLK_RS17440 and unknown gene

165. L-tryptophan reversible transport via proton symport (TRPt2r)
   H+ [extracellular space] + L-tryptophan [extracellular space] <-> H+ [cytosol] + L-tryptophan [cytosol]
   Genes: 498214.7.3226_18.peg

166. L-tyrosine reversible transport via proton symport (TYRt2r)
   H+ [extracellular space] + L-tyrosine [extracellular space] <-> H+ [cytosol] + L-tyrosine [cytosol]

167. uracil transport in via proton symport (URAt2)
   H+ [extracellular space] + uracil [extracellular space] -> H+ [cytosol] + uracil [cytosol]
   Genes: CLK_RS07950 or WP_012344868.1

168. Urea Transport via Facilitate Diffusion (UREAt)
   Urea [extracellular space] <-> Urea [cytosol]

169. L-valine transport via ABC system (VALabc)
   ATP [cytosol] + H2O [cytosol] + L-valine [extracellular space] -> ADP [cytosol] + H+ [cytosol] + phosphate [cytosol] + L-valine [cytosol]
   Genes: 498214.7.775_22.peg or 498214.7.776_23.peg or 498214.7.777_26.peg or 498214.7.778_25.peg or 498214.7.779_24.peg

170. L-valine reversible transport via proton symport (VALt2r)
   H+ [extracellular space] + L-valine [extracellular space] <-> H+ [cytosol] + L-valine [cytosol]
   Genes: CLK_RS16590 or CLK_RS04310 or CLK_RS11225 or CLK_RS16545

171. L-Valine Transport in via Sodium Symport (VALt4)
   Sodium [extracellular space] + L-valine [extracellular space] -> Sodium [cytosol] + L-valine [cytosol]
   Genes: 498214.7.1145_27.peg

172. xanthine transport in via proton symport (XANt2)
   H+ [extracellular space] + Xanthine [extracellular space] -> H+ [cytosol] + Xanthine [cytosol]
   Genes: 498214.7.3199.peg

173. D-Xylose Reversible Transport (XYLt)
   aldehydo-D-xylose [extracellular space] <-> aldehydo-D-xylose [cytosol]
   Genes: CLK_RS06365

174. Major Facilitator (Mfs) Tcdb:2.A.18.6.3 (r1144)
   L-glutamate [extracellular space] + Sodium [extracellular space] -> L-glutamate [cytosol] + Sodium [cytosol]
   Genes: CLK_RS01350 or CLK_RS03070 or CLK_RS03595

175. Major Facilitator(MFS) TCDB:2.A.1.14.6 (r2137)
   Chloride [extracellular space] <-> Chloride [cytosol]

176. 7-Aminoclonazepam transport, reversible, hypothetical reaction (t7ACZP)
   7-Aminoclonazepam [extracellular space] <-> 7-Aminoclonazepam [cytosol]

177. 7-Amino Nitrozepam transport, reversible, hypothetical reaction (tANZP)
   7-Amino Nitrozepam [extracellular space] <-> 7-Amino Nitrozepam [cytosol]

178. Chloramphenicol transport, reversible, hypothetical reaction (tCAP)
   Chloramphenicol [extracellular space] <-> Chloramphenicol [cytosol]

179. Clonazepam transport, reversible, hypothetical reaction (tCZP)
   Clonazepam [extracellular space] <-> Clonazepam [cytosol]

180. Nitrosochloramphenicol transport, reversible, hypothetical reaction (tNCAP)
   Nitrosochloramphenicol [extracellular space] <-> Nitrosochloramphenicol [cytosol]

181. Nitrazepam transport, reversible, hypothetical reaction (tNZP)
   Nitrazepam, Benzalin, Neozepam [extracellular space] <-> Nitrazepam, Benzalin, Neozepam [cytosol]

182. Copper transport via ABC system (Cuabc), EC 3.6.3.4
   ATP [cytosol] + Cu2+ [extracellular space] + H2O [cytosol] -> ADP [cytosol] + Cu2+ [cytosol] + H+ [cytosol] + phosphate [cytosol]
   Genes: WP_012343187.1 or CLK_RS06925 or CLK_RS06915 or CLK_RS10865

183. Copper export via ATPase (Cut1), EC 3.6.3, 3.6.3.4
   ATP [cytosol] + Cu2+ [cytosol] + H2O [cytosol] -> ADP [cytosol] + Cu2+ [extracellular space] + H+ [cytosol] + phosphate [cytosol]
   Genes: CLK_RS06925 or WP_012343187.1 or CLK_RS10865 or CLK_RS06915

184. Folate Transport by ABCa11 (FOLABCCte)
   ATP [cytosol] + Folate [cytosol] + H2O [cytosol] -> ADP [cytosol] + Folate [extracellular space] + H+ [cytosol] + phosphate [cytosol]
   Genes: 498214.7.1125_25.peg or 498214.7.3777_26.peg or 498214.7.3778_27.peg or 498214.7.3779_27.peg

185. Folate Transport via Proton Symport (FOLt)
   Folate [extracellular space] + H+ [extracellular space] <-> Folate [cytosol] + H+ [cytosol]

186. magnesium transport via ABC system (MG2abc), EC 3.6.3.2
   ATP [cytosol] + H2O [cytosol] + magnesium [extracellular space] -> ADP [cytosol] + H+ [cytosol] + magnesium [cytosol] + phosphate [cytosol]

187. magnesium transport in/out via permease (no H+) (MGt5)
   magnesium [cytosol] <-> magnesium [extracellular space]
   Genes: (WP_012343853.1 or WP_003363057.1) or (CLK_RS00380 or CLK_RS13000)

188. D-ribose transport out via ABC system (RIBABCte)
   ATP [cytosol] + H2O [cytosol] + D-ribose [cytosol] -> ADP [cytosol] + H+ [cytosol] + phosphate [cytosol] + D-ribose [extracellular space]
   Genes: unknown gene and CLK_RS06730 and CLK_RS06725 and CLK_RS06740

189. D-ribose transport via ABC system (RIBabc), EC 3.6.3.17
   ATP [cytosol] + H2O [cytosol] + D-ribose [extracellular space] -> ADP [cytosol] + H+ [cytosol] + phosphate [cytosol] + D-ribose [cytosol]
   Genes: unknown gene and CLK_RS06725 and CLK_RS06740 and CLK_RS06730